Organism: Metarhizium anisopliae BRIP 53293. Proteins placed by automatic annotation (unreviewed entries).

Other members. Genes: H634G_00494 (A0A0D9PDJ6)

Pathway: L-lysine degradation via saccharopine pathway (amino-acid degradation) in Metarhizium anisopliae BRIP 53293.
